Purine salvage in Treponema pallidum sub pallidum Sea 81-4

Genome GCF_000604125.1 (Spirochaetota); 3 of 5 orthologous groups present.

- DeoD, Purine-nucleoside phosphorylase (COG0813; EC 2.4.2.1): TPSEA814_RS03650 (WP_010882179.1, 233 aa)
- Apt, Adenine/guanine phosphoribosyltransferases (COG0503; EC 2.4.2.7): TPSEA814_RS05150 (WP_010882483.1, 190 aa)
- Hpt1, Hypoxanthine phosphoribosyltransferase (COG2236; EC  2.4.2.8;EC 2.4.2.22): TPSEA814_RS00245 (WP_010881499.1, 202 aa)
Not found in this genome: XapA (COG0005), HptA (COG0634)
